XMP biosynthesis via salvage pathway in Brenneria goodwinii

Class: Purine metabolism. Proteins placed by automatic annotation (unreviewed entries).

Sub-pathway: XMP from xanthine
Step 1 of 1: xanthine phosphoribosyltransferase (EC 2.4.2.22); hypoxanthine phosphoribosyltransferase (EC 2.4.2.8). Genes: gpt (BN1221_02722, A0A0G4JWJ6)
  XMP + diphosphate = xanthine + 5-phospho-alpha-D-ribose 1-diphosphate [RHEA:10800]
  GMP + diphosphate = guanine + 5-phospho-alpha-D-ribose 1-diphosphate [RHEA:25424]
  IMP + diphosphate = hypoxanthine + 5-phospho-alpha-D-ribose 1-diphosphate [RHEA:17973]
